L-histidine biosynthesis in Mycobacterium bohemicum

Class: Amino-acid biosynthesis. Proteins placed by automatic annotation (unreviewed entries).

Sub-pathway: L-histidine from 5-phospho-alpha-D-ribose 1-diphosphate
Step 1 of 9: ATP phosphoribosyltransferase (EC 2.4.2.17). Genes: hisG (AWB93_00745, A0A1X1RF99)
  1-(5-phospho-beta-D-ribosyl)-ATP + diphosphate = 5-phospho-alpha-D-ribose 1-diphosphate + ATP [RHEA:18473]
Step 2 of 9: phosphoribosyl-ATP diphosphatase (EC 3.6.1.31). Genes: hisE (AWB93_00750, A0A1X1RFA8)
  1-(5-phospho-beta-D-ribosyl)-ATP + H2O = 1-(5-phospho-beta-D-ribosyl)-5'-AMP + diphosphate + H(+) [RHEA:22828]
Step 3 of 9: phosphoribosyl-AMP cyclohydrolase (EC 3.5.4.19); phosphoribosyl-ATP diphosphatase (EC 3.6.1.31). Genes: hisI (AWB93_01720, A0A1X1RE71)
  1-(5-phospho-beta-D-ribosyl)-5'-AMP + H2O = 1-(5-phospho-beta-D-ribosyl)-5-[(5-phospho-beta-D-ribosylamino)methylideneamino]imidazole-4-carboxamide [RHEA:20049]
  1-(5-phospho-beta-D-ribosyl)-ATP + H2O = 1-(5-phospho-beta-D-ribosyl)-5'-AMP + diphosphate + H(+) [RHEA:22828]
Step 4 of 9: 1-(5-phosphoribosyl)-5-[(5-phosphoribosylamino)methylideneamino]imidazole-4-carboxamide isomerase (EC 5.3.1.16); phosphoribosylanthranilate isomerase (EC 5.3.1.24). Genes: priA (AWB93_01735, A0A1X1REL2)
  1-(5-phospho-beta-D-ribosyl)-5-[(5-phospho-beta-D-ribosylamino)methylideneamino]imidazole-4-carboxamide = 5-[(5-phospho-1-deoxy-D-ribulos-1-ylimino)methylamino]-1-(5-phospho-beta-D-ribosyl)imidazole-4-carboxamide [RHEA:15469]
  N-(5-phospho-beta-D-ribosyl)anthranilate = 1-(2-carboxyphenylamino)-1-deoxy-D-ribulose 5-phosphate [RHEA:21540]
Step 5 of 9: imidazole glycerol-phosphate synthase (EC 4.3.2.10). Genes: hisF (AWB93_01725, A0A1X1RE21)
  5-[(5-phospho-1-deoxy-D-ribulos-1-ylimino)methylamino]-1-(5-phospho-beta-D-ribosyl)imidazole-4-carboxamide + L-glutamine = D-erythro-1-(imidazol-4-yl)glycerol 3-phosphate + 5-amino-1-(5-phospho-beta-D-ribosyl)imidazole-4-carboxamide + L-glutamate + H(+) [RHEA:24793]
Step 5 of 9: imidazole glycerol-phosphate synthase (EC 4.3.2.10); glutaminase (EC 3.5.1.2). Genes: hisH (AWB93_01740, A0A1X1RE57)
  5-[(5-phospho-1-deoxy-D-ribulos-1-ylimino)methylamino]-1-(5-phospho-beta-D-ribosyl)imidazole-4-carboxamide + L-glutamine = D-erythro-1-(imidazol-4-yl)glycerol 3-phosphate + 5-amino-1-(5-phospho-beta-D-ribosyl)imidazole-4-carboxamide + L-glutamate + H(+) [RHEA:24793]
  L-glutamine + H2O = L-glutamate + NH4(+) [RHEA:15889]
Step 6 of 9: imidazoleglycerol-phosphate dehydratase (EC 4.2.1.19). Genes: hisB (AWB93_01745, A0A1X1RE75)
  D-erythro-1-(imidazol-4-yl)glycerol 3-phosphate = 3-(imidazol-4-yl)-2-oxopropyl phosphate + H2O [RHEA:11040]
Step 7 of 9: histidinol-phosphate transaminase (EC 2.6.1.9). Genes: hisC (AWB93_01750, A0A1X1REM8)
  L-histidinol phosphate + 2-oxoglutarate = 3-(imidazol-4-yl)-2-oxopropyl phosphate + L-glutamate [RHEA:23744]
Step 8 of 9: histidinol-phosphatase (EC 3.1.3.15). Genes: AWB93_16945 (A0A1X1R0X9)
  L-histidinol phosphate + H2O = L-histidinol + phosphate [RHEA:14465]
Step 9 of 9: histidinol dehydrogenase (EC 1.1.1.23). Genes: hisD (AWB93_01755, A0A1X1RE43)
  L-histidinol + 2 NAD(+) + H2O = L-histidine + 2 NADH + 3 H(+) [RHEA:20641]
